Hydrogen sulfide biosynthesis in Planktotalea frisia

Class: Sulfur metabolism. Proteins placed by automatic annotation (unreviewed entries).

Sub-pathway: sulfite from sulfate
Step 1 of 3: sulfate adenylyltransferase (EC 2.7.7.4); adenylyl-sulfate kinase (EC 2.7.1.25). Genes: sat (PFRI_35280, A0A1L9NSN4)
  sulfate + ATP + H(+) = adenosine 5'-phosphosulfate + diphosphate [RHEA:18133]
  adenosine 5'-phosphosulfate + ATP = 3'-phosphoadenylyl sulfate + ADP + H(+) [RHEA:24152]
